CTP biosynthesis via de novo pathway in Metallosphaera sedula DSM 5348

Class: Pyrimidine metabolism. Proteins placed by automatic annotation (unreviewed entries).

Sub-pathway: CTP from UDP
Step 2 of 2: CTP synthase (glutamine hydrolyzing) (EC 6.3.4.2). Genes: pyrG (Msed_0228, A4YDA3)
  UTP + L-glutamine + ATP + H2O = CTP + L-glutamate + ADP + phosphate + 2 H(+) [RHEA:26426]
  UTP + NH4(+) + ATP = CTP + ADP + phosphate + 2 H(+) [RHEA:16597]
  L-glutamine + H2O = L-glutamate + NH4(+) [RHEA:15889]
